Tetrahydrofolate interconversion in Companilactobacillus alimentarius DSM 20249

Class: One-carbon metabolism. Proteins placed by automatic annotation (unreviewed entries).

Member: glycine hydroxymethyltransferase (EC 2.1.2.1). Genes: glyA (LA20249_01315, A0A2K9HEW5)
  (6R)-5,10-methylene-5,6,7,8-tetrahydrofolate + glycine + H2O = (6S)-5,6,7,8-tetrahydrofolate + L-serine [RHEA:15481]
Member: formate--tetrahydrofolate ligase (EC 6.3.4.3). Genes: fhs (LA20249_02875, A0A2K9HPD6)
  (6S)-5,6,7,8-tetrahydrofolate + formate + ATP = (6R)-10-formyltetrahydrofolate + ADP + phosphate [RHEA:20221]
Member: methenyltetrahydrofolate cyclohydrolase (EC 3.5.4.9); methylenetetrahydrofolate dehydrogenase (NADP(+)) (EC 1.5.1.5). Genes: folD (LA20249_04110, A0A2K9HGC5)
  (6R)-5,10-methenyltetrahydrofolate + H2O = (6R)-10-formyltetrahydrofolate + H(+) [RHEA:23700]
  (6R)-5,10-methylene-5,6,7,8-tetrahydrofolate + NADP(+) = (6R)-5,10-methenyltetrahydrofolate + NADPH [RHEA:22812]
